Pathway: Fatty acid degradation - Bifidobacterium catenulatum subsp. kashiwanohense JCM 15439 = DSM 21854
KEGG pathway bks00071
Organism: Bifidobacterium catenulatum subsp. kashiwanohense JCM 15439 = DSM 21854 (Prokaryotes > Bacteria > Actinomycetota > Bifidobacterium)
Genes are placed on KEGG's reference pathway by orthology. The organism may not use every step.
Class: Metabolism > Lipid metabolism

Reactions
Hexadecanoic acid <=> Palmitoyl-CoA. ATP + Hexadecanoic acid + CoA <=> AMP + Palmitoyl-CoA + Diphosphate (R01280, EC 6.2.1.3). Catalysed by long-chain-fatty-acid---CoA ligase: BBKW_0845, BBKW_1124, BBKW_1656, BBKW_0910.
Primary alcohol <=> Aldehyde. Primary alcohol + NAD+ <=> Aldehyde + NADH + H+ (R00623, EC 1.1.1.1). Catalysed by acetaldehyde dehydrogenase / alcohol dehydrogenase: BBKW_0348.

Modules complete in this genome
beta-Oxidation, acyl-CoA synthesis (M00086)
